Organism: Homo sapiens

Components:
1. EPHB1 (Ephrin type-B receptor 1, UniProt P54762)
2. MALL (MAL-like protein, UniProt Q13021)
3. FBXO34 (F-box only protein 34, UniProt Q9NWN3)

hu.MAP: huMAP3_08352.1
Evidence: machine learning method evidence used in automatic assertion (ECO:0008004)

Complex: Predicted complex EPHB1-FBXO34-MALL
Complex Portal accession: CPX-11348